AGORA2 Anaerococcus hydrogenalis ACS 025 V Sch4: Alanine and aspartate metabolism
Organism: Anaerococcus hydrogenalis ACS 025 V Sch4
9 reactions and 14 genes.

1. Alanine dehydrogenase (EC 1.4.1.1)
   L-alanine + Water + Nicotinamide adenine dinucleotide ⇌ proton + Nicotinamide adenine dinucleotide - reduced + Ammonium + Pyruvate  (cytosol)
   Genes: WP_004817760.1 or HMPREF9246_RS06720

2. Alanine Racemase, EC 5.1.1.1
   L-alanine ⇌ D-alanine  (cytosol)
   Genes: HMPREF9246_RS06120 or WP_004818030.1

3. D-alanine--D-alanine ligase (EC 6.3.2.4)
   2 D-alanine + ATP → ADP + D-Alanyl-D-alanine + proton + hydrogenphosphate  (cytosol)

4. N-Acetyl-L-Aspartate Amidohydrolase, EC 3.5.1.15
   N-acetyl-L-aspartate(2-) + Water → Acetate + L-aspartate  (cytosol)
   Genes: HMPREF9246_RS07000

5. Argininosuccinate Synthase, EC 6.3.4.5
   L-aspartate + ATP + L-citrulline → AMP + N(omega)-(L-Arginino)succinate + proton + Diphosphate  (cytosol)
   Genes: WP_004817959.1 or HMPREF9246_RS06520

6. Argininosuccinate Lyase, EC 4.3.2.1
   N(omega)-(L-Arginino)succinate ⇌ L-arginine + Fumarate  (cytosol)
   Genes: WP_004818010.1 or HMPREF9246_RS06510

7. asparagine synthetase, EC 6.3.1.1
   L-aspartate + ATP + Ammonium → AMP + L-asparagine + proton + Diphosphate  (cytosol)
   Genes: HMPREF9246_RS04270 or WP_004817085.1

8. L-aspartase, EC 4.3.1.1
   L-aspartate → Fumarate + Ammonium  (cytosol)
   Genes: HMPREF9246_RS06130 or WP_004817936.1

9. Aspartate Transaminase, EC 2.6.1.1
   2-Oxoglutarate + L-aspartate ⇌ L-glutamate + Oxaloacetate  (cytosol)
   Genes: HMPREF9246_RS06080

Genes: WP_004817760.1, HMPREF9246_RS06720, HMPREF9246_RS06120, WP_004818030.1, WP_004818010.1, HMPREF9246_RS06510, WP_004817959.1, HMPREF9246_RS06520, HMPREF9246_RS04270, WP_004817085.1, HMPREF9246_RS06130, WP_004817936.1, HMPREF9246_RS06080, HMPREF9246_RS07000